# Nucleotide metabolism > purines

Organism: Dioscorea dumetorum
Source: MapMan bin assignment (PLAZA 5.0)

Nucleotide metabolism > purines > ribonucleotide (RN) anabolism (19):
- DDU145G0008
- DDU256G0472
- DDU272G0437
- DDU273G0193
- DDU277G0017
- DDU282G0012
- DDU388G0008
- DDU440G0123
- DDU445G0180
- DDU479G0181
- DDU501G0066
- DDU556G0024
- DDU556G0729
- DDU693G0541
- DDU732G0009
- DDU739G0029
- DDU739G0630
- DDU848G0021
- DDU879G0066

Nucleotide metabolism > purines > GMP biosynthesis (7):
DDU002G0125, DDU059G0370, DDU182G0013, DDU359G0031, DDU613G0669, DDU693G0466, DDU745G0011

Nucleotide metabolism > purines > salvage pathway (8):
DDU102G0008 DDU343G0007 DDU407G0346 DDU506G0212 DDU556G0328 DDU565G0076 DDU748G0020 DDU766G0008

Nucleotide metabolism > purines > phosphotransfers (18):
- DDU430G0155
- DDU689G0267
- DDU739G0333
- DDU556G1104
- DDU491G0009
- DDU801G0297
- DDU893G0004
- DDU273G0227
- DDU852G0010
- DDU002G0196
- DDU879G0034
- DDU879G0472
- DDU394G0031
- DDU005G0004
- DDU463G0012
- DDU556G1047
- DDU059G0185
- DDU320G0006

Nucleotide metabolism > purines > catabolism (14):
- DDU102G0156
- DDU272G0345
- DDU273G0329
- DDU319G0014
- DDU394G0027
- DDU526G0082
- DDU550G0227
- DDU556G0190
- DDU556G0587
- DDU578G0011
- DDU681G0210
- DDU693G0568
- DDU801G0495
- DDU869G0008

Nucleotide metabolism > purines > extracellular ATP (17):
- DDU049G0558
- DDU051G0020
- DDU059G0206
- DDU152G0031
- DDU152G0059
- DDU256G0018
- DDU256G0132
- DDU344G0024
- DDU479G0005
- DDU509G0157
- DDU509G0315
- DDU556G1109
- DDU556G1234
- DDU591G0004
- DDU615G0023
- DDU721G0003
- DDU721G0011

Identifier: 6.1
Parent bin: Nucleotide metabolism
Child terms with annotated genes: Nucleotide metabolism > purines > ribonucleotide (RN) anabolism (19); Nucleotide metabolism > purines > GMP biosynthesis (7); Nucleotide metabolism > purines > salvage pathway (8); Nucleotide metabolism > purines > phosphotransfers (18); Nucleotide metabolism > purines > catabolism (14); Nucleotide metabolism > purines > extracellular ATP (17)
